A KEGG organism pathway
Organism: Drosophila arizonae (Eukaryotes > Animals > Insects > Diptera)
Derived from the reference map by orthology, which does not show that the pathway is active here.

Interactions and regulation (reference wiring, genes placed by orthology):
* Key: -> activation, -| inhibition, => induced expression, =| repressed expression, --- binding, -+- dissociation, ..> indirect effect, -/- lost interaction, ... state change.
* 108615636 [GNAQ]/108615637 [GNAQ] -> Plc21C/norpA
* L-Glutamate is linked to mGluR, Nmdar2, GluRIA/GluRIB and Eaat2/Eaat1 (relation type not given)
* mGluR -> Gbeta5 group (Gbeta5, Galphai, Galphao, Gbeta13F, Ggamma1, Ggamma30A, 108616789 [GNG7])
* Gbeta5 group -| rut group (rut, Ac76E, Ac3, Ac13E)
* Calcium cation/Sodium cation is linked to Nmdar2 (relation type not given)
* Sodium cation is linked to GluRIA/GluRIB (relation type not given)
* Galphas -> rut group
* rut group is linked to Pka-C2/Pka-C1/108609133 [PKA] via 3',5'-Cyclic AMP
* L-Adrenaline/L-Noradrenaline is linked to Vmat/prt (relation type not given)
* L-Glutamate is linked to VGlut/108620810 [SLC17A6_7_8] (relation type not given)
* Histamine is linked to Vmat/prt (relation type not given)
* 4-Aminobutanoate is linked to GABA-B-R1/GABA-B-R3/GABA-B-R2, Grd group (Grd, Rdl, Lcch3, 108618815 [GABRA]) and Gat (relation type not given)
* GABA-B-R1/GABA-B-R3/GABA-B-R2 -> Gbeta5 group
* Glycine is linked to 108618673 [GLRA3] and List group (List, GlyT, NAAT1, Ntl, 108611889 [SLC6A5_9], 108617290 [SLC6A5_9], 108617294 [SLC6A5_9]) (relation type not given)
* Cl- is linked to 108618673 [GLRA3] (relation type not given)
* 4-Aminobutanoate is linked to VGAT (relation type not given)
* Acetylcholine is linked to mAChR-B/mAChR-A (relation type not given)
* mAChR-B/mAChR-A -> 108615636 [GNAQ]/108615637 [GNAQ]
* Glycine is linked to VGAT (relation type not given)
* Adenosine is linked to AdoR (relation type not given)
* AdoR -> Gbeta5 group
* Ace group (Ace, 108611977 [ACHE], 108616561 [ACHE], 108616570 [ACHE]) is linked to ChAT via Choline
* ChAT is linked to VAChT via Acetylcholine
* ATP is linked to MFS18 (relation type not given)
* Dopamine is linked to Dop1R1, Dop2R and DAT (relation type not given)
* Dop1R1 -> 108615636 [GNAQ]/108615637 [GNAQ]
* Dop2R -> Gbeta5 group
* Dopamine is linked to Vmat/prt (relation type not given)
* Serotonin is linked to 5-HT2A/5-HT2B, 108608929 [HTR7], 5-HT1A/5-HT1B and SerT (relation type not given)
* 5-HT1A/5-HT1B -> Gbeta5 group
* 108608929 [HTR7] -> Galphas
* 5-HT2A/5-HT2B -> 108615636 [GNAQ]/108615637 [GNAQ]
* TkR86C/TkR99D -> 108615636 [GNAQ]/108615637 [GNAQ]
* Serotonin is linked to Vmat/prt (relation type not given)

Genes:
* 108615636: G protein alpha q subunit isoform X1 [K04634]
* 108615637: G protein alpha q subunit [K04634]
* Plc21C (108610104): 1-phosphatidylinositol 4,5-bisphosphate phosphodiesterase classes I and II isoform X1 [K05858; EC 3.1.4.11]
* norpA (108618870): 1-phosphatidylinositol 4,5-bisphosphate phosphodiesterase isoform X1 [K05858; EC 3.1.4.11]
* Galphas (108616844): guanine nucleotide-binding protein G(s) subunit alpha [K04632]
* rut (108618185): Ca(2+)/calmodulin-responsive adenylate cyclase [K08041; EC 4.6.1.1]
* Ac76E (108614292): adenylate cyclase type 2 isoform X1 [K08042; EC 4.6.1.1]
* Ac3 (108610471): adenylate cyclase type 3 isoform X1 [K08043; EC 4.6.1.1]
* Ac13E (108618258): adenylate cyclase type 9 [K08049; EC 4.6.1.1]
* Pka-C2 (108609131): protein kinase DC1 isoform X1 [K04345; EC 2.7.11.11]
* 108609133: protein kinase DC1 [K04345; EC 2.7.11.11]
* Pka-C1 (108611513): cAMP-dependent protein kinase catalytic subunit [K04345; EC 2.7.11.11]
* mGluR (108617842): metabotropic glutamate receptor [K04606]
* Galphai (108613557): G protein alpha i subunit [K04630]
* Galphao (108615274): G protein alpha o subunit isoform X1 [K04534]
* Gbeta13F (108620361): guanine nucleotide-binding protein subunit beta-1 [K04536]
* Gbeta5 (108617883): guanine nucleotide-binding protein subunit beta-5 [K04539]
* 108616789: guanine nucleotide-binding protein subunit gamma-1 [K04543]
* Ggamma1 (108615354): guanine nucleotide-binding protein subunit gamma-1 [K04546]
* Ggamma30A (108611354): guanine nucleotide-binding protein subunit gamma-e [K04547]
* Nmdar2 (108619770): glutamate receptor ionotropic, NMDA 2B isoform X1 [K05210]
* GluRIA (108612908): glutamate receptor 1 [K05199]
* GluRIB (108614683): glutamate receptor 1 isoform X1 [K05199]
* Eaat2 (108611760): excitatory amino acid transporter isoform X1 [K05613]
* Eaat1 (108609515): excitatory amino acid transporter 1 [K05614]
* VGlut (108611545): vesicular glutamate transporter 1 [K12302]
* 108620810: putative inorganic phosphate cotransporter [K12302]
* GABA-B-R1 (108611145): gamma-aminobutyric acid type B receptor subunit 1 [K04615]
* GABA-B-R3 (108611876): gamma-aminobutyric acid type B receptor subunit 2 [K04615]
* GABA-B-R2 (108621364): gamma-aminobutyric acid type B receptor subunit 2 isoform X1 [K04615]
* Grd (108614285): gamma-aminobutyric acid receptor alpha-like [K05175]
* 108618815: gamma-aminobutyric acid receptor alpha-like isoform X1 [K05175]
* Rdl (108613762): gamma-aminobutyric acid receptor subunit beta isoform X1 [K05181]
* Lcch3 (108618816): gamma-aminobutyric acid receptor subunit beta-like isoform X1 [K05181]
* Gat (108614590): sodium- and chloride-dependent GABA transporter 1 [K05034]
* VGAT (108616179): vesicular inhibitory amino acid transporter isoform X1 [K15015]
* 108618673: glycine receptor subunit alpha-4 [K05195]
* 108611889: sodium-dependent nutrient amino acid transporter 1 isoform X1 [K05038]
* List (108615711): sodium-dependent nutrient amino acid transporter 1 isoform X1 [K05038]
* GlyT (108616139): LOW QUALITY PROTEIN: uncharacterized protein LOC108616139 [K05038]
* 108617290: sodium-dependent nutrient amino acid transporter 1 [K05038]
* 108617294: sodium-dependent nutrient amino acid transporter 1 isoform X1 [K05038]
* NAAT1 (108618699): sodium-dependent nutrient amino acid transporter 1 [K05038]
* Ntl (108620141): sodium- and chloride-dependent glycine transporter 1 isoform X1 [K05038]
* mAChR-B (108609240): probable muscarinic acetylcholine receptor gar-1 [K04131]
* mAChR-A (108616680): muscarinic acetylcholine receptor DM1 isoform X1 [K04131]
* 108611977: venom carboxylesterase-6 [K01049; EC 3.1.1.7]
* 108616561: venom carboxylesterase-6-like [K01049; EC 3.1.1.7]
* 108616570: LOW QUALITY PROTEIN: acetylcholinesterase [K01049; EC 3.1.1.7]
* Ace (108619470): acetylcholinesterase isoform X1 [K01049; EC 3.1.1.7]
* ChT (108621398): high-affinity choline transporter 1 [K14387]
* ChAT (108621686): choline O-acetyltransferase [K00623; EC 2.3.1.6]
* VAChT (108620891): vesicular acetylcholine transporter [K14636]
* Dop1R1 (108608993): dopamine receptor 1 isoform X1 [K04144]
* Dop2R (108618372): dopamine D2-like receptor isoform X1 [K04145]
* DAT (108616389): sodium-dependent dopamine transporter [K05036]
* Vmat (108615608): synaptic vesicular amine transporter isoform X1 [K08155]
* prt (108621460): synaptic vesicular amine transporter [K08155]
* 5-HT2A (108608735): 5-hydroxytryptamine receptor 2B [K04157]
* 5-HT2B (108620911): muscarinic acetylcholine receptor gar-3 [K04157]
* 108608929: 5-hydroxytryptamine receptor 1 [K04163]
* 5-HT1A (108616493): 5-hydroxytryptamine receptor 2A [K04153]
* 5-HT1B (108616494): 5-hydroxytryptamine receptor 2B isoform X1 [K04153]
* SerT (108617530): sodium-dependent serotonin transporter isoform X1 [K05037]
* AdoR (108619450): uncharacterized protein LOC108619450 isoform X1 [K04266]
* MFS18 (108611359): solute carrier family 17 member 9 [K12303]
* TkR86C (108609329): tachykinin-like peptides receptor 86C [K04224]
* TkR99D (108621734): tachykinin-like peptides receptor 99D [K04224]

The pathway described above: Neuroactive ligand signaling - Drosophila arizonae
KEGG pathway daz04082
Class: Environmental Information Processing > Signaling molecules and interaction

Neuroactive ligand signaling is a process where receptors and ligands on the cell membrane initiate intracellular signaling pathways. It plays a crucial role in the development of various brain disorders.
